Glycerol degradation via glycerol kinase pathway in Brucella pseudogrignonensis

Class: Polyol metabolism. Proteins placed by automatic annotation (unreviewed entries).

Sub-pathway: sn-glycerol 3-phosphate from glycerol
Step 1 of 1: glycerol kinase (EC 2.7.1.30). Genes: glpK (CEV34_1055, A0A256GNX9)
  glycerol + ATP = sn-glycerol 3-phosphate + ADP + H(+) [RHEA:21644]
